Thiamine diphosphate biosynthesis in Spiribacter curvatus

Class: Cofactor biosynthesis. Proteins placed by automatic annotation (unreviewed entries).

Sub-pathway: thiamine phosphate from 4-amino-2-methyl-5-diphosphomethylpyrimidine and 4-methyl-5-(2-phosphoethyl)-thiazole
Step 1 of 1: thiamine phosphate synthase (EC 2.5.1.3). Genes: thiE (SPICUR_08775, U5T5X3)
  2-(2-carboxy-4-methylthiazol-5-yl)ethyl phosphate + 4-amino-2-methyl-5-(diphosphooxymethyl)pyrimidine + 2 H(+) = thiamine phosphate + CO2 + diphosphate [RHEA:47848]
  2-[(2R,5Z)-2-carboxy-4-methylthiazol-5(2H)-ylidene]ethyl phosphate + 4-amino-2-methyl-5-(diphosphooxymethyl)pyrimidine + 2 H(+) = thiamine phosphate + CO2 + diphosphate [RHEA:47844]
  4-methyl-5-(2-phosphooxyethyl)-thiazole + 4-amino-2-methyl-5-(diphosphooxymethyl)pyrimidine + H(+) = thiamine phosphate + diphosphate [RHEA:22328]

Sub-pathway: thiamine diphosphate from thiamine phosphate
Step 1 of 1: thiamine-phosphate kinase (EC 2.7.4.16). Genes: thiL (SPICUR_02460, U5T251)
  thiamine phosphate + ATP = thiamine diphosphate + ADP [RHEA:15913]

Not placed at a step:
Member: thiazole synthase (EC 2.8.1.10). Genes: thiG (SPICUR_01070, U5T1V6)
  [ThiS sulfur-carrier protein]-C-terminal-Gly-aminoethanethioate + 2-iminoacetate + 1-deoxy-D-xylulose 5-phosphate = [ThiS sulfur-carrier protein]-C-terminal Gly-Gly + 2-[(2R,5Z)-2-carboxy-4-methylthiazol-5(2H)-ylidene]ethyl phosphate + 2 H2O + H(+) [RHEA:26297]
Member: aminopyrimidine aminohydrolase (EC 3.5.99.2). Genes: SPICUR_05455 (U5T3P0)
  4-amino-5-aminomethyl-2-methylpyrimidine + H2O = 4-amino-5-hydroxymethyl-2-methylpyrimidine + NH4(+) [RHEA:31799]
  thiamine + H2O = 5-(2-hydroxyethyl)-4-methylthiazole + 4-amino-5-hydroxymethyl-2-methylpyrimidine + H(+) [RHEA:17509]
Other members. Genes: SPICUR_04760 (U5T3A8)
